A KEGG organism pathway
Organism: Camelus dromedarius (Arabian camel) (Eukaryotes > Animals > Mammals > Artiodactyla)
Derived from the reference map by orthology, which does not show that the pathway is active here.

Interactions and regulation (reference wiring, genes placed by orthology)
- Key: -> activation, -| inhibition, => induced expression, =| repressed expression, --- binding, -+- dissociation, ..> indirect effect, -/- lost interaction, ... state change.
- F11R group (F11R, JAM2, JAM3, IGSF5) --- TJP1
- ADAM17 -> HBEGF
- HBEGF -> EGFR
- CXCL8 -> CXCR2/105096070 [CXCR1]/116151675 [CXCR1]
- CXCR2/105096070 [CXCR1]/116151675 [CXCR1] ..> ADAM10
- ADAM10 -> HBEGF
- CSK -| SRC/LYN
- PAK1 -> MAP3K14
- PAK1 ..> MAP2K4 (phosphorylation)
- MAP3K14 -> the complex of CHUK + IKBKG + IKBKB (phosphorylation)
- MAP2K4 -> MAPK10/MAPK8/MAPK9 (phosphorylation)
- MAPK10/MAPK8/MAPK9 -> JUN
- JUN => CXCL8; 105091368 [CXCL1_2_3]/116158243 [CXCL1_2_3]/116158247 [CXCL1_2_3]
- CHUK phosphorylates NFKBIA
- NFKBIA -+- NFKB1/RELA
- NFKB1/RELA => CCL5; 105091368 [CXCL1_2_3]/116158243 [CXCL1_2_3]/116158247 [CXCL1_2_3]; CXCL8
- IKBKB phosphorylates NFKBIA
- MAPK11 group (MAPK11, MAPK12, MAPK13, MAPK14) => CXCL8; 105091368 [CXCL1_2_3]/116158243 [CXCL1_2_3]/116158247 [CXCL1_2_3]
- PTPRZ1 ..> GIT1 (phosphorylation)
- NOD1 ..> NFKB1/RELA
- ATP6V1H group (ATP6V1H, ATP6V1A, ATP6V0D1, ATP6V0D2, ATP6V1B1, ATP6V1B2, ATP6V1C1, ATP6V1C2, ATP6V1D, ATP6V1E1, ATP6V1E2, ATP6V1F, ATP6V1G2, ATP6V1G3, ATP6V1G1, ATP6V0E2, ATP6V0E1, ATP6V0A1, ATP6V0A4, ATP6V0A2, TCIRG1, ATP6V0C, ATP6V0B, ATP6AP1) is linked to H+ (relation type not given)

Genes
- PLCG1 (105085024): 1-phosphatidylinositol 4,5-bisphosphate phosphodiesterase gamma-1 isoform X1 [K01116; EC 3.1.4.11]
- ATP6V1H (105097066): V-type proton ATPase subunit H isoform X1 [K02144]
- ATP6V1A (105093200): V-type proton ATPase catalytic subunit A [K02145; EC 7.1.2.2]
- ATP6V0D1 (105088444): V-type proton ATPase subunit d 1 [K02146]
- ATP6V0D2 (105088499): V-type proton ATPase subunit d 2 [K02146]
- ATP6V1B1 (105102115): V-type proton ATPase subunit B, kidney isoform isoform X1 [K02147]
- ATP6V1B2 (105102893): V-type proton ATPase subunit B, brain isoform [K02147]
- ATP6V1C1 (105090524): V-type proton ATPase subunit C 1 [K02148]
- ATP6V1C2 (105091247): V-type proton ATPase subunit C 2 isoform X1 [K02148]
- ATP6V1D (105086175): V-type proton ATPase subunit D [K02149]
- ATP6V1E1 (105100739): V-type proton ATPase subunit E 1 [K02150]
- ATP6V1E2 (105103567): V-type proton ATPase subunit E 2 [K02150]
- ATP6V1F (105085369): V-type proton ATPase subunit F [K02151]
- ATP6V1G2 (105087475): V-type proton ATPase subunit G 2 [K02152]
- ATP6V1G3 (105090839): V-type proton ATPase subunit G 3 [K02152]
- ATP6V1G1 (105103772): V-type proton ATPase subunit G 1 [K02152]
- ATP6V0E2 (105085205): V-type proton ATPase subunit e 2 [K02153]
- ATP6V0E1 (116148456): V-type proton ATPase subunit e 1 [K02153]
- ATP6V0A1 (105090506): V-type proton ATPase 116 kDa subunit a isoform X1 [K02154]
- ATP6V0A4 (105091627): V-type proton ATPase 116 kDa subunit a [K02154]
- ATP6V0A2 (105094334): V-type proton ATPase 116 kDa subunit a isoform X1 [K02154]
- TCIRG1 (105104407): V-type proton ATPase 116 kDa subunit a [K02154]
- ATP6V0C (105099703): V-type proton ATPase 16 kDa proteolipid subunit isoform X1 [K02155]
- CASP3 (105084433): caspase-3 [K02187; EC 3.4.22.56]
- NFKB1 (105089560): nuclear factor NF-kappa-B p105 subunit isoform X1 [K02580]
- ATP6V0B (105090899): V-type proton ATPase 21 kDa proteolipid subunit isoform X1 [K03661]
- ATP6AP1 (105106493): V-type proton ATPase subunit S1 [K03662]
- 105096070: LOW QUALITY PROTEIN: C-X-C chemokine receptor type 2 [K04175]
- 116151675: C-X-C chemokine receptor type 2-like [K04175]
- EGFR (105105749): LOW QUALITY PROTEIN: epidermal growth factor receptor [K04361; EC 2.7.10.1]
- CDC42 (105088868): cell division control protein 42 homolog isoform X1 [K04393]
- PAK1 (105097456): serine/threonine-protein kinase PAK 1 [K04409; EC 2.7.11.1]
- MAP2K4 (105095916): dual specificity mitogen-activated protein kinase kinase 4 isoform X1 [K04430; EC 2.7.12.2]
- MAPK10 (105091591): mitogen-activated protein kinase 10 isoform X4 [K04440; EC 2.7.11.24]
- MAPK8 (105094659): mitogen-activated protein kinase 8 isoform X1 [K04440; EC 2.7.11.24]
- MAPK9 (105100625): mitogen-activated protein kinase 9 isoform X1 [K04440; EC 2.7.11.24]
- MAPK11 (105090355): mitogen-activated protein kinase 11 [K04441; EC 2.7.11.24]
- MAPK12 (105090356): mitogen-activated protein kinase 12 isoform X1 [K04441; EC 2.7.11.24]
- MAPK13 (105101337): mitogen-activated protein kinase 13 isoform X2 [K04441; EC 2.7.11.24]
- MAPK14 (105101338): mitogen-activated protein kinase 14 isoform X1 [K04441; EC 2.7.11.24]
- JUN (105092850): LOW QUALITY PROTEIN: transcription factor AP-1 [K04448]
- MAP3K14 (105094405): mitogen-activated protein kinase kinase kinase 14 [K04466; EC 2.7.11.25]
- CHUK (105084316): inhibitor of nuclear factor kappa-B kinase subunit alpha isoform X1 [K04467; EC 2.7.11.10]
- NFKBIA (105092140): NF-kappa-B inhibitor alpha [K04734]
- RELA (105102595): transcription factor p65 isoform X1 [K04735]
- CXCR2 (105096069): C-X-C chemokine receptor type 2 [K05050]
- MET (105085321): hepatocyte growth factor receptor isoform X1 [K05099; EC 2.7.10.1]
- 105091368: permeability factor 2 [K05505]
- 116158243: growth-regulated alpha protein-like [K05505]
- 116158247: growth-regulated alpha protein-like [K05505]
- TJP1 (105093462): LOW QUALITY PROTEIN: tight junction protein ZO-1 [K05701]
- SRC (105084996): proto-oncogene tyrosine-protein kinase Src isoform X1 [K05704; EC 2.7.10.2]
- CSK (105087258): tyrosine-protein kinase CSK [K05728; EC 2.7.10.4]
- GIT1 (105088154): ARF GTPase-activating protein GIT1 isoform X1 [K05737]
- LYN (105097055): tyrosine-protein kinase Lyn isoform X1 [K05854; EC 2.7.10.2]
- PLCG2 (105089440): 1-phosphatidylinositol 4,5-bisphosphate phosphodiesterase gamma-2 isoform X1 [K05859; EC 3.1.4.11]
- ADAM17 (105091236): disintegrin and metalloproteinase domain-containing protein 17 isoform X2 [K06059; EC 3.4.24.86]
- F11R (105100123): junctional adhesion molecule A [K06089]
- ADAM10 (105088967): disintegrin and metalloproteinase domain-containing protein 10 [K06704; EC 3.4.24.81]
- JAM2 (105086812): junctional adhesion molecule B isoform X2 [K06735]
- JAM3 (105104224): junctional adhesion molecule C [K06785]
- IGSF5 (105099562): immunoglobulin superfamily member 5 [K06786]
- IKBKB (105086448): inhibitor of nuclear factor kappa-B kinase subunit beta [K07209; EC 2.7.11.10]
- IKBKG (105106603): NF-kappa-B essential modulator isoform X1 [K07210]
- PTPN11 (105102551): tyrosine-protein phosphatase non-receptor type 11 isoform X3 [K07293; EC 3.1.3.48]
- 105105612: tyrosine-protein phosphatase non-receptor type 11-like [K07293; EC 3.1.3.48]
- PTPRZ1 (105085421): receptor-type tyrosine-protein phosphatase zeta isoform X1 [K08114; EC 3.1.3.48]
- HBEGF (105098108): proheparin-binding EGF-like growth factor [K08523]
- NOD1 (105095844): nucleotide-binding oligomerization domain-containing protein 1 isoform X1 [K08727]
- CXCL8 (105091344): interleukin-8 [K10030]
- CCL5 (105097869): C-C motif chemokine 5 [K12499]

The pathway described above: Epithelial cell signaling in Helicobacter pylori infection - Camelus dromedarius (Arabian camel)
KEGG pathway cdk05120
Class: Human Diseases > Infectious disease: bacterial

Two major virulence factors of H. pylori are the vacuolating cytotoxin (VacA) and the cag type-IV secretion system (T4SS) and its translocated effector protein, cytotoxin-associated antigen A (CagA). VacA binds to lipid rafts and glycosylphosphatidylinositol-anchored proteins (GPI-APs) of the target cell membrane. After insertion into the plasma membrane, VacA channels are endocytosed and eventually reach late endosomal compartments, increasing their permeability to anions with enhancement of the electrogenic vacuolar ATPase (v-ATPase) proton pump. In the presence of weak bases, osmotically active acidotropic ions will accumulate in the endosomes. This leads to water influx and vesicle swelling, an essential step in vacuole formation. In addition, it is reported that the VacA cleavage product binds to the tyrosine phosphatase receptor zeta (Ptprz) on epithelial cells and the induced signaling leads to the phosphorylation of the G protein-coupled receptor kinase-interactor 1 (Git1) and induces ulcerogenesis in mice. The other virulence factor cag T4SS mediates the translocation of the effector protein CagA, which is subsequently phosphorylated by a Src kinase. Phosphorylated CagA interacts with the protein tyrosine phosphatase SHP-2, thus stimulating its phosphatase activity. Activated SHP-2 is able to induce MAPK signalling through Ras/Raf-dependent and -independent mechanisms. Deregulation of this pathway by CagA may lead to abnormal proliferation and movement of gastric epithelial cells.
